Pathway: Phosphatidylinositol signaling system - Diaphorina citri (Asian citrus psyllid)
KEGG pathway dci04070
Organism: Diaphorina citri (Asian citrus psyllid) (Eukaryotes > Animals > Insects > other Insecta)
Genes are placed on KEGG's reference pathway by orthology. The organism may not use every step.
Class: Environmental Information Processing > Signal transduction

## Reactions
- 1D-myo-Inositol 3-phosphate => myo-Inositol. 1D-myo-Inositol 3-phosphate + H2O <=> myo-Inositol + Orthophosphate (R01187, EC 3.1.3.25). Catalysed by myo-inositol-1(or 4)-monophosphatase: 103508140, 103511680, 108253517.
- myo-Inositol + CDP-diacylglycerol => 1-Phosphatidyl-D-myo-inositol. CDP-diacylglycerol + myo-Inositol <=> CMP + 1-Phosphatidyl-D-myo-inositol (R01802, EC 2.7.8.11). Catalysed by CDP-diacylglycerol--inositol 3-phosphatidyltransferase: 103515790.
- 1-Phosphatidyl-D-myo-inositol => 1,2-Diacyl-sn-glycerol + Inositol 1-phosphate. 1-Phosphatidyl-D-myo-inositol + H2O <=> Inositol 1-phosphate + 1,2-Diacyl-sn-glycerol (R03332, EC 3.1.4.11). Catalysed by phosphatidylinositol phospholipase C, gamma-1: 103520225; phosphatidylinositol phospholipase C, beta: 103508056; phosphatidylinositol phospholipase C, epsilon: 103509757.
- Inositol 1-phosphate => myo-Inositol. Inositol 1-phosphate + H2O <=> myo-Inositol + Orthophosphate (R01185, EC 3.1.3.25). Catalysed by myo-inositol-1(or 4)-monophosphatase: 103508140, 103511680, 108253517.
- 1,2-Diacyl-sn-glycerol => Phosphatidate. ATP + 1,2-Diacyl-sn-glycerol <=> ADP + Phosphatidate (R02240, EC 2.7.1.107). Catalysed by diacylglycerol kinase (ATP): 103511423, 103511677, 103513722, 103519874, 103523618.
- Phosphatidate => CDP-diacylglycerol. CTP + Phosphatidate <=> Diphosphate + CDP-diacylglycerol (R01799, EC 2.7.7.41). Catalysed by phosphatidate cytidylyltransferase: 103520043, 103524323, 113467786.
- 1-Phosphatidyl-D-myo-inositol => 1-Phosphatidyl-1D-myo-inositol 4-phosphate. ATP + 1-Phosphatidyl-D-myo-inositol <=> ADP + 1-Phosphatidyl-1D-myo-inositol 4-phosphate (R03361, EC 2.7.1.67). Catalysed by phosphatidylinositol 4-kinase A: Pi4KIIIalpha (103517157); phosphatidylinositol 4-kinase type 2: Pi4KIIalpha (103509329); phosphatidylinositol 4-kinase B: fwd (103516302).
- 1-Phosphatidyl-1D-myo-inositol 4-phosphate => 1-Phosphatidyl-D-myo-inositol 4,5-bisphosphate. ATP + 1-Phosphatidyl-1D-myo-inositol 4-phosphate <=> ADP + 1-Phosphatidyl-D-myo-inositol 4,5-bisphosphate (R03469, EC 2.7.1.68). Catalysed by 1-phosphatidylinositol-4-phosphate 5-kinase: 103506746, PIP4K (103507318), 103519244.
- 1-Phosphatidyl-D-myo-inositol 4,5-bisphosphate => D-myo-Inositol 1,4,5-trisphosphate + 1,2-Diacyl-sn-glycerol. 1-Phosphatidyl-D-myo-inositol 4,5-bisphosphate + H2O <=> D-myo-Inositol 1,4,5-trisphosphate + 1,2-Diacyl-sn-glycerol (R03435, EC 3.1.4.11). Catalysed by phosphatidylinositol phospholipase C, gamma-1: 103520225; phosphatidylinositol phospholipase C, beta: 103508056; phosphatidylinositol phospholipase C, epsilon: 103509757.
- D-myo-Inositol 1,4,5-trisphosphate => 1D-myo-Inositol 1,4-bisphosphate. D-myo-Inositol 1,4,5-trisphosphate + H2O <=> 1D-myo-Inositol 1,4-bisphosphate + Orthophosphate (R03394, EC 3.1.3.56). Catalysed by inositol polyphosphate 5-phosphatase INPP5A: 5PtaseI (103518378).
- 1D-myo-Inositol 1,4-bisphosphate => myo-Inositol 4-phosphate. 1D-myo-Inositol 1,3,4-trisphosphate + H2O <=> D-myo-Inositol 3,4-bisphosphate + Orthophosphate (R03427, EC 3.1.3.57). Catalysed by inositol polyphosphate 1-phosphatase: Ipp (113469124).
- myo-Inositol 4-phosphate => myo-Inositol. myo-Inositol 4-phosphate + H2O <=> myo-Inositol + Orthophosphate (R01186, EC 3.1.3.25). Catalysed by myo-inositol-1(or 4)-monophosphatase: 103508140, 103511680, 108253517.
- D-myo-Inositol 1,4,5-trisphosphate => 1D-myo-Inositol 1,3,4,5-tetrakisphosphate. ATP + D-myo-Inositol 1,4,5-trisphosphate <=> ADP + 1D-myo-Inositol 1,3,4,5-tetrakisphosphate (R03433, EC 2.7.1.127). Catalysed by 1D-myo-inositol-triphosphate 3-kinase: 103505363.
- 1D-myo-Inositol 1,3,4,5-tetrakisphosphate => 1D-myo-Inositol 1,3,4-trisphosphate. 1D-myo-Inositol 1,3,4,5-tetrakisphosphate + H2O <=> 1D-myo-Inositol 1,3,4-trisphosphate + Orthophosphate (R03430, EC 3.1.3.56). Catalysed by inositol polyphosphate 5-phosphatase INPP5A: 5PtaseI.
- 1D-myo-Inositol 1,3,4-trisphosphate => D-myo-Inositol 3,4-bisphosphate. 1D-myo-Inositol 1,4-bisphosphate + H2O <=> myo-Inositol 4-phosphate + Orthophosphate (R03393, EC 3.1.3.57). Catalysed by inositol polyphosphate 1-phosphatase: Ipp.
- 1D-myo-Inositol 1,3,4,6-tetrakisphosphate => 1D-myo-Inositol 1,3,4,5,6-pentakisphosphate. ATP + 1D-myo-Inositol 1,3,4,6-tetrakisphosphate <=> ADP + 1D-myo-Inositol 1,3,4,5,6-pentakisphosphate (R03478, EC 2.7.1.140). Catalysed by inositol-polyphosphate multikinase: Ipk2 (103505053).
- 1D-myo-Inositol 1,3,4,5,6-pentakisphosphate => Phytic acid. Phytic acid + ADP <=> 1D-myo-Inositol 1,3,4,5,6-pentakisphosphate + ATP (R05202, EC 2.7.1.158). Catalysed by inositol-pentakisphosphate 2-kinase: Ipk1 (103516060).
- Phytic acid => 1-Diphosinositol pentakisphosphate. ATP + Phytic acid <=> ADP + 1-Diphosinositol pentakisphosphate (R05799, EC 2.7.4.24). Catalysed by inositol-hexakisphosphate/diphosphoinositol-pentakisphosphate 1-kinase: l(1)G0196 (103506427).
- 1-Diphosinositol pentakisphosphate => 1D-myo-Inositol 1,5-bis(diphosphate) 2,3,4,6-tetrakisphosphate. ATP + 1-Diphosinositol pentakisphosphate <=> ADP + 1D-myo-Inositol 1,5-bis(diphosphate) 2,3,4,6-tetrakisphosphate (R10548, EC 2.7.4.21). Catalysed by inositol-hexakisphosphate 5-kinase: Ip6k (103505469).
- Phytic acid => 5-PP-InsP5. ATP + Phytic acid <=> ADP + 5-PP-InsP5 (R09087, EC 2.7.4.21). Catalysed by inositol-hexakisphosphate 5-kinase: Ip6k.
- 5-PP-InsP5 => 1D-myo-Inositol 1,5-bis(diphosphate) 2,3,4,6-tetrakisphosphate. ATP + 5-PP-InsP5 <=> ADP + 1D-myo-Inositol 1,5-bis(diphosphate) 2,3,4,6-tetrakisphosphate (R08964, EC 2.7.4.24). Catalysed by inositol-hexakisphosphate/diphosphoinositol-pentakisphosphate 1-kinase: l(1)G0196.
- 1D-myo-Inositol 1,3,4,5-tetrakisphosphate => 1D-myo-Inositol 1,3,4,5,6-pentakisphosphate. ATP + 1D-myo-Inositol 1,3,4,5-tetrakisphosphate <=> ADP + 1D-myo-Inositol 1,3,4,5,6-pentakisphosphate (R10953, EC 2.7.1.151). Catalysed by inositol-polyphosphate multikinase: Ipk2.
- D-myo-Inositol 1,4,5-trisphosphate => 1D-myo-Inositol 1,4,5,6-tetrakisphosphate. ATP + D-myo-Inositol 1,4,5-trisphosphate <=> ADP + 1D-myo-Inositol 1,4,5,6-tetrakisphosphate (R05800, EC 2.7.1.151). Catalysed by inositol-polyphosphate multikinase: Ipk2.
- 1D-myo-Inositol 1,4,5,6-tetrakisphosphate => 1D-myo-Inositol 1,3,4,5,6-pentakisphosphate. ATP + 1D-myo-Inositol 1,4,5,6-tetrakisphosphate <=> ADP + 1D-myo-Inositol 1,3,4,5,6-pentakisphosphate (R05801, EC 2.7.1.151). Catalysed by inositol-polyphosphate multikinase: Ipk2.
- 1-Phosphatidyl-D-myo-inositol 4,5-bisphosphate => 1-Phosphatidyl-1D-myo-inositol 4-phosphate. 1-Phosphatidyl-D-myo-inositol 4,5-bisphosphate + H2O <=> 1-Phosphatidyl-1D-myo-inositol 4-phosphate + Orthophosphate (R04404, EC 3.1.3.36). Catalysed by inositol polyphosphate 5-phosphatase INPP5B/F: 103514072, 103524938; inositol polyphosphate 5-phosphatase INPP5E: INPP5E (103511918); synaptojanin: Synj (103513056).
- 1-Phosphatidyl-1D-myo-inositol 4-phosphate => 1-Phosphatidyl-1D-myo-inositol 3,4-bisphosphate. ATP + 1-Phosphatidyl-1D-myo-inositol 4-phosphate <=> ADP + 1-Phosphatidyl-1D-myo-inositol 3,4-bisphosphate (R05795, EC 2.7.1.154). Catalysed by phosphatidylinositol-4-phosphate 3-kinase: 103520162; phosphoinositide-3-kinase regulatory subunit alpha/beta/delta: 103519631, 113468360.
- 1-Phosphatidyl-1D-myo-inositol 3-phosphate => 1-Phosphatidyl-D-myo-inositol. 1-Phosphatidyl-1D-myo-inositol 3-phosphate + H2O <=> 1-Phosphatidyl-D-myo-inositol + Orthophosphate (R03363, EC 3.1.3.67). Catalysed by phosphatidylinositol-3,4,5-trisphosphate 3-phosphatase and dual-specificity protein phosphatase PTEN: Pten (103524450).
- 1-Phosphatidyl-D-myo-inositol => 1-Phosphatidyl-1D-myo-inositol 3-phosphate. ATP + 1-Phosphatidyl-D-myo-inositol <=> ADP + 1-Phosphatidyl-1D-myo-inositol 3-phosphate (R03362, EC 2.7.1.137, 2.7.1.154). Catalysed by phosphatidylinositol 3-kinase: Pi3K59F (103520158); phosphatidylinositol-4-phosphate 3-kinase: 103520162; phosphoinositide-3-kinase regulatory subunit alpha/beta/delta: 103519631, 113468360.
- 1-Phosphatidyl-1D-myo-inositol 3-phosphate => 1-Phosphatidyl-1D-myo-inositol 3,5-bisphosphate. ATP + 1-Phosphatidyl-1D-myo-inositol 3-phosphate <=> ADP + 1-Phosphatidyl-1D-myo-inositol 3,5-bisphosphate (R05802, EC 2.7.1.150). Catalysed by 1-phosphatidylinositol-3-phosphate 5-kinase: 103515933, 103524052, 103524053.
- 1-Phosphatidyl-1D-myo-inositol 3,5-bisphosphate => 1-Phosphatidyl-1D-myo-inositol 5-phosphate. 1-Phosphatidyl-1D-myo-inositol 3,5-bisphosphate + H2O <=> 1-Phosphatidyl-1D-myo-inositol 5-phosphate + Orthophosphate (R10928, EC 3.1.3.95). Catalysed by myotubularin-related protein 1/2: mtm (103507217); myotubularin-related protein 6/7/8: 103506351.
- 1-Phosphatidyl-D-myo-inositol 4,5-bisphosphate => Phosphatidylinositol-3,4,5-trisphosphate. ATP + 1-Phosphatidyl-D-myo-inositol 4,5-bisphosphate <=> ADP + Phosphatidylinositol-3,4,5-trisphosphate (R04545, EC 2.7.1.153). Catalysed by phosphoinositide-3-kinase regulatory subunit alpha/beta/delta: 103519631, 113468360.
- Phosphatidylinositol-3,4,5-trisphosphate => 1-Phosphatidyl-D-myo-inositol 4,5-bisphosphate. Phosphatidylinositol-3,4,5-trisphosphate + H2O <=> 1-Phosphatidyl-D-myo-inositol 4,5-bisphosphate + Orthophosphate (R04513, EC 3.1.3.67). Catalysed by phosphatidylinositol-3,4,5-trisphosphate 3-phosphatase and dual-specificity protein phosphatase PTEN: Pten.
- 1-Phosphatidyl-D-myo-inositol 4,5-bisphosphate => 1-Phosphatidyl-1D-myo-inositol 5-phosphate. 1-Phosphatidyl-D-myo-inositol 4,5-bisphosphate + H2O <=> 1-Phosphatidyl-1D-myo-inositol 5-phosphate + Orthophosphate (R08981, EC 3.1.3.78). Catalysed by phosphatidylinositol-4,5-bisphosphate 4-phosphatase: 103518847, 103518848.
- Phosphatidylinositol-3,4,5-trisphosphate => 1-Phosphatidyl-1D-myo-inositol 3,4-bisphosphate. Phosphatidylinositol-3,4,5-trisphosphate + H2O <=> 1-Phosphatidyl-1D-myo-inositol 3,4-bisphosphate + Orthophosphate (R09827, EC 3.1.3.36). Catalysed by inositol polyphosphate 5-phosphatase INPP5B/F: 103514072, 103524938; inositol polyphosphate 5-phosphatase INPP5E: INPP5E; synaptojanin: Synj.
- 1-Phosphatidyl-1D-myo-inositol 4-phosphate => 1,2-Diacyl-sn-glycerol + 1D-myo-Inositol 1,4-bisphosphate. 1-Phosphatidyl-1D-myo-inositol 4-phosphate + H2O <=> 1D-myo-Inositol 1,4-bisphosphate + 1,2-Diacyl-sn-glycerol (R10952, EC 3.1.4.11). Catalysed by phosphatidylinositol phospholipase C, gamma-1: 103520225; phosphatidylinositol phospholipase C, beta: 103508056; phosphatidylinositol phospholipase C, epsilon: 103509757.
- 1-Phosphatidyl-1D-myo-inositol 4-phosphate => 1-Phosphatidyl-D-myo-inositol. 1-Phosphatidyl-1D-myo-inositol 4-phosphate + H2O <=> 1-Phosphatidyl-D-myo-inositol + Orthophosphate (R11680, EC 3.1.3.-). Catalysed by phosphatidylinositol 4-phosphatase: Sac1 (103522605); phosphatidylinositol 4-phosphatase: 113470240.
- 1-Phosphatidyl-D-myo-inositol => 1-Phosphatidyl-1D-myo-inositol 5-phosphate. ATP + 1-Phosphatidyl-D-myo-inositol <=> ADP + 1-Phosphatidyl-1D-myo-inositol 5-phosphate (R10951, EC 2.7.1.150). Catalysed by 1-phosphatidylinositol-3-phosphate 5-kinase: 103515933, 103524052, 103524053.

## Other genes on the map
- 103510561: putative inositol monophosphatase 3 [K15759; EC 3.1.3.7]
- Itpr (103507937): inositol 1,4,5-trisphosphate receptor [K04958]
- Pkc53E (103517132): protein kinase C-like 2 [K02677; EC 2.7.11.13]
- 103507684: caltractin-like [K02183]
- 103509868: calmodulin-2-like [K02183]
- 103510651: calmodulin-alpha [K02183]
- 103511026: calmodulin-A-like [K02183]
- 103511569: calmodulin-like isoform X1 [K02183]
- 103511781: calmodulin-2-like [K02183]
- 103513726: calmodulin-A-like [K02183]
- 103514274: calmodulin-like [K02183]
- 113468030: calmodulin [K02183]
